One subsystem of EMBL GEMs Salinimicrobium catena CGMCC 1 6101, a genome-scale metabolic model of Salinimicrobium catena CGMCC 1 6101: 3 reactions and 2 genes.
The model file names no subsystems; reactions are grouped by the subsystem or pathway that their identifiers have in BiGG, VMH, KEGG or MetaCyc, so a group may be only a fragment of its pathway.

1. Glycine C acetyltransferase  irreversible, EC 2.3.1.37
   L-2-Amino-3-oxobutanoate + CoA => Acetyl-CoA + Glycine  (cytosol)
   Genes: WP_093111466.1

2. L-allo-Threonine Aldolase, EC 4.1.2.5
   L-Allo-threonine => Acetaldehyde + Glycine  (cytosol)
   Genes: WP_093112455.1

3. Threonine aldolase, EC 4.1.2.5
   L-Threonine => Acetaldehyde + Glycine  (cytosol)
   Genes: WP_093112455.1

Subsystem: Glycine, serine, alanine, and threonine metabolism